1,6-anhydro-N-acetylmuramate degradation in Sphingobacterium deserti

Class: Amino-sugar metabolism. Proteins placed by automatic annotation (unreviewed entries).

Member: anhydro-N-acetylmuramic acid kinase (EC 2.7.1.170). Genes: anmK (DI53_1557, A0A0B8T4E3)
  1,6-anhydro-N-acetyl-beta-muramate + ATP + H2O = N-acetyl-D-muramate 6-phosphate + ADP + H(+) [RHEA:24952]
